Tricarboxylic acid cycle in Pararhodospirillum oryzae

Class: Carbohydrate metabolism. Proteins placed by automatic annotation (unreviewed entries).

Sub-pathway: isocitrate from oxaloacetate
Step 1 of 2: citrate synthase (unknown stereospecificity) (EC 2.3.3.16); citrate (Si)-synthase (EC 2.3.3.1). Genes: ROR02_29940 (A0A512HBP1)
  oxaloacetate + acetyl-CoA + H2O = citrate + CoA + H(+) [RHEA:16845]
Step 1 of 2: citrate synthase (unknown stereospecificity) (EC 2.3.3.16); citrate (Si)-synthase (EC 2.3.3.1); 2-methylcitrate synthase (EC 2.3.3.5). Genes: prpc (ROR02_08320, A0A512H5J5)
  oxaloacetate + acetyl-CoA + H2O = citrate + CoA + H(+) [RHEA:16845]
  propanoyl-CoA + oxaloacetate + H2O = (2S,3S)-2-methylcitrate + CoA + H(+) [RHEA:23780]
Step 2 of 2: aconitate hydratase (EC 4.2.1.3); 2-methylisocitrate dehydratase (EC 4.2.1.99). Genes: ROR02_05500 (A0A512H4M6)
  citrate = D-threo-isocitrate [RHEA:10336]
  (2S,3R)-3-hydroxybutane-1,2,3-tricarboxylate = 2-methyl-cis-aconitate + H2O [RHEA:17941]

Sub-pathway: succinate from succinyl-CoA (ligase route)
Step 1 of 1: succinate--CoA ligase (ADP-forming) (EC 6.2.1.5); succinate--CoA ligase (GDP-forming) (EC 6.2.1.4). Genes: sucD (ROR02_16360, A0A512H7S5)
  succinate + ATP + CoA = succinyl-CoA + ADP + phosphate [RHEA:17661]
  GTP + succinate + CoA = succinyl-CoA + GDP + phosphate [RHEA:22120]
Step 1 of 1: succinate--CoA ligase (ADP-forming) (EC 6.2.1.5); succinate--CoA ligase (GDP-forming) (EC 6.2.1.4); malate--CoA ligase (EC 6.2.1.9). Genes: sucC (ROR02_16350, A0A512H7U1)
  succinate + ATP + CoA = succinyl-CoA + ADP + phosphate [RHEA:17661]
  GTP + succinate + CoA = succinyl-CoA + GDP + phosphate [RHEA:22120]
  (S)-malate + ATP + CoA = (S)-malyl-CoA + ADP + phosphate [RHEA:26193]

Sub-pathway: fumarate from succinate (eukaryal route)
Step 1 of 1: succinate dehydrogenase (EC 1.3.5.1). Genes: ROR02_25200 (A0A512HAB4), ROR02_25210 (A0A512HAH2)
  a quinone + succinate = fumarate + a quinol [RHEA:40523]

Not placed at a step:
Other members. Genes: ROR02_25190 (A0A512HAD5)
